Organism: Brassica rapa
Source: MapMan bin assignment (PLAZA 5.0)

Genes assigned to this bin (8):
BraA02t05731Z, BraA02t05733Z, BraA03t10430Z, BraA05t20345Z, BraA06t23712Z, BraA08t35446Z, BraA09t41948Z, BraA10t43841Z

MapMan bin: Protein biosynthesis > translation elongation > eEF1 aminoacyl-tRNA binding factor activity > aminoacyl-tRNA binding factor (eEF1A)
Identifier: 17.5.1.1
Parent bin: Protein biosynthesis > translation elongation > eEF1 aminoacyl-tRNA binding factor activity
